Pathway: Protein export - Nitrosopumilus oxyclinae
KEGG pathway nox03060
Organism: Nitrosopumilus oxyclinae (Prokaryotes > Archaea > Nitrososphaerota > Nitrosopumilus)
The steps and any description are KEGG's general ones. This genome's genes are matched to them by orthology.
Class: Genetic Information Processing > Folding, sorting and degradation

[Genes]
secY (C5F49_02115): preprotein translocase subunit SecY [K03076]
C5F49_02905: signal recognition particle protein [K03106; EC 3.6.5.4]
ffs (C5F49_00615): signal recognition particle sRNA [K01983]
C5F49_02085: signal recognition particle-docking protein FtsY [K03110]
C5F49_02040: protein translocase SEC61 complex subunit gamma [K07342]
C5F49_02820: hypothetical protein [K03105]
C5F49_04970: translocase [K03116]
C5F49_07075: translocase [K03116]
tatC (C5F49_04965): twin-arginine translocase subunit TatC [K03118]
C5F49_01015: signal peptidase I [K13280; EC 3.4.21.89]
C5F49_07570: signal peptidase I [K13280; EC 3.4.21.89]
